Organism: Alaudala cheleensis. Proteins placed by automatic annotation (unreviewed entries).

Sub-pathway: GMP from XMP (L-Gln route)
Step 1 of 1: GMP synthase (glutamine-hydrolyzing) (EC 6.3.5.2). Genes: Gmps (ALACHE_R11554, A0A7L2BYJ1)
  XMP + L-glutamine + ATP + H2O = GMP + L-glutamate + AMP + diphosphate + 2 H(+) [RHEA:11680]

Pathway: GMP biosynthesis (purine metabolism) in Alaudala cheleensis.
